One subsystem of EMBL GEMs Draconibacterium orientale FH5, a genome-scale metabolic model of Draconibacterium orientale FH5: 3 reactions and 1 gene.
The model file names no subsystems; reactions are grouped by the subsystem or pathway that their identifiers have in BiGG, VMH, KEGG or MetaCyc, so a group may be only a fragment of its pathway.

1. Glycolate oxidase, EC 1.1.3.15
   Glycolate + O2 -> Glyoxylate + Hydrogen peroxide  (cytosol)

2. Serine-glyoxilate aminotransferase, EC 2.6.1.45
   Glyoxylate + L-Serine <-> Glycine + Hydroxypyruvate  (cytosol)

3. Glycine oxidase, EC 1.4.3.19, 1.4.3.3
   Glycine + H2O + O2 -> Glyoxylate + Hydrogen peroxide + Ammonium  (cytosol)
   Genes: BMW53_RS08085

Subsystem: Glyoxylate and dicarboxylate metabolism